MapMan bin: Chromatin organisation > nucleosome remodeling > other chromatin remodeling activities > Rad5/16-like group > chromatin remodeling factor (Ris1)
Species: Quercus lobata
Database: MapMan bin assignment (PLAZA 5.0)
Identifier: 12.4.8.3.3
Parent bin: Chromatin organisation > nucleosome remodeling > other chromatin remodeling activities > Rad5/16-like group

Genes assigned to this bin (3):
- LOC115988319 (helicase-like transcription factor CHR28)
- QL01p000485
- QL01p000579
